L-proline biosynthesis in Propionimicrobium lymphophilum ACS-093-V-SCH5

Class: Amino-acid biosynthesis. Proteins placed by automatic annotation (unreviewed entries).

Sub-pathway: L-glutamate 5-semialdehyde from L-glutamate
Step 1 of 2: glutamate 5-kinase (EC 2.7.2.11). Genes: proB (HMPREF9306_01508, S2W0Q4)
  L-glutamate + ATP = L-glutamyl 5-phosphate + ADP [RHEA:14877]
Step 2 of 2: glutamate-5-semialdehyde dehydrogenase (EC 1.2.1.41). Genes: proA (HMPREF9306_01507, S2WW50)
  L-glutamate 5-semialdehyde + phosphate + NADP(+) = L-glutamyl 5-phosphate + NADPH + H(+) [RHEA:19541]

Sub-pathway: L-proline from L-glutamate 5-semialdehyde
Step 1 of 1: pyrroline-5-carboxylate reductase (EC 1.5.1.2). Genes: proC (HMPREF9306_01745, S2WHR8)
  L-proline + NAD(+) = (S)-1-pyrroline-5-carboxylate + NADH + 2 H(+) [RHEA:14105]
  L-proline + NADP(+) = (S)-1-pyrroline-5-carboxylate + NADPH + 2 H(+) [RHEA:14109]
